Polypeptide chain elongation in Salinivirga cyanobacteriivorans

Class: Protein biosynthesis. Proteins placed by automatic annotation (unreviewed entries).

Other members. Genes: efp (L21SP5_01752, A0A0S2HZG3)
